Organism: Thermus arciformis. Proteins placed by automatic annotation (unreviewed entries).

Sub-pathway: glycine from L-serine
Step 1 of 1: glycine hydroxymethyltransferase (EC 2.1.2.1). Genes: glyA (SAMN04488243_10162, A0A1G7CKC3)
  (6R)-5,10-methylene-5,6,7,8-tetrahydrofolate + glycine + H2O = (6S)-5,6,7,8-tetrahydrofolate + L-serine [RHEA:15481]

Pathway: glycine biosynthesis (amino-acid biosynthesis) in Thermus arciformis.
